Amino acid metabolism > biosynthesis > aspartate family > aspartate-derived amino acids > methionine > L-homocysteine S-methyltransferase activities > cobalamine-dependent methionine synthase
Micromonas commoda, MapMan bin assignment (PLAZA 5.0)

Identifier: 4.1.2.2.6.2.2
Parent bin: Amino acid metabolism > biosynthesis > aspartate family > aspartate-derived amino acids > methionine > L-homocysteine S-methyltransferase activities

Genes assigned to this bin (1):
- MCO15G150
